# Protein translocation > chloroplast > inner envelope TIC translocation system > TIC-20 complex

Organism: Cardamine hirsuta
Source: MapMan bin assignment (PLAZA 5.0)

Protein translocation > chloroplast > inner envelope TIC translocation system > TIC-20 complex > component Tic20-I/IV (2):
- CARHR004340
- CARHR251750

Protein translocation > chloroplast > inner envelope TIC translocation system > TIC-20 complex > component Tic100 (1):
- CARHR190940

Protein translocation > chloroplast > inner envelope TIC translocation system > TIC-20 complex > component Tic56 (1):
- CARHR211940

Identifier: 23.1.3.1
Parent bin: Protein translocation > chloroplast > inner envelope TIC translocation system
Child terms with annotated genes: Protein translocation > chloroplast > inner envelope TIC translocation system > TIC-20 complex > component Tic20-I/IV (2); Protein translocation > chloroplast > inner envelope TIC translocation system > TIC-20 complex > component Tic100 (1); Protein translocation > chloroplast > inner envelope TIC translocation system > TIC-20 complex > component Tic56 (1)
